Organism: Phragmitibacter flavus. Proteins placed by automatic annotation (unreviewed entries).

Sub-pathway: heme O from protoheme
Step 1 of 1: heme o synthase (EC 2.5.1.141). Genes: cyoE (FEM03_13605, A0A5R8KF36)
  heme b + (2E,6E)-farnesyl diphosphate + H2O = Fe(II)-heme o + diphosphate [RHEA:28070]

Pathway: heme O biosynthesis (porphyrin-containing compound metabolism) in Phragmitibacter flavus.
